1-deoxy-D-xylulose 5-phosphate biosynthesis in Malus baccata

Class: Metabolic intermediate biosynthesis. Proteins placed by automatic annotation (unreviewed entries).

Sub-pathway: 1-deoxy-D-xylulose 5-phosphate from D-glyceraldehyde 3-phosphate and pyruvate
Step 1 of 1: 1-deoxy-D-xylulose-5-phosphate synthase (EC 2.2.1.7). Genes: C1H46_042836 (A0A540KCF9), C1H46_039307 (A0A540KLQ5), C1H46_038350 (A0A540KPH9), C1H46_017315 (A0A540MEA2), C1H46_000180 (A0A540NTA6)
  D-glyceraldehyde 3-phosphate + pyruvate + H(+) = 1-deoxy-D-xylulose 5-phosphate + CO2 [RHEA:12605]

Not placed at a step:
Other members. Genes: C1H46_043280 (A0A540KAD2)
